S-adenosyl-L-methionine biosynthesis in Komagataeibacter rhaeticus

Class: Amino-acid biosynthesis. Proteins placed by automatic annotation (unreviewed entries).

Sub-pathway: S-adenosyl-L-methionine from L-methionine
Step 1 of 1: methionine adenosyltransferase (EC 2.5.1.6). Genes: metK (GWK63_00100, A0A181C6A9)
  L-methionine + ATP + H2O = S-adenosyl-L-methionine + phosphate + diphosphate [RHEA:21080]
